L-alanine degradation via dehydrogenase pathway in Cohnella faecalis

Class: Amino-acid degradation. Proteins placed by automatic annotation (unreviewed entries).

Sub-pathway: NH(3) and pyruvate from L-alanine
Step 1 of 1: alanine dehydrogenase (EC 1.4.1.1). Genes: ald (D3H35_05500, A0A398CTG0)
  L-alanine + NAD(+) + H2O = pyruvate + NH4(+) + NADH + H(+) [RHEA:18405]
